One subsystem of 16bestgem Fucus serratus MALE, a genome-scale metabolic model of Fucus serratus: 3 reactions and 5 genes.

reaction | equation | compartment | EC | gene rule | PMID
S-Adenosyl-L-homocysteine homocysteinylribohydrolase | S-adenosyl-L-homocysteine + H2O -> S-ribosyl-L-homocysteine + adenine | cytosol | - | F_serratus_M_contig84_19774_1 | -
5-methyltetrahydropteroyltri-L-glutamate:L-homocysteine S-methyltransferase | 5-methyltetrahydropteroyl tri-L-glutamate + L-homocysteine -> tetrahydropteroyl tri-L-glutamate + L-methionine | cytosol | - | (F_serratus_M_contig1837_5165_1) or (F_serratus_M_contig326_10472_1 and F_serratus_M_contig6186_16981_1) | -
ATP:L-methione S-adenosyltransferase | ATP + L-methionine + H2O -> S-adenosyl-L-methionine + phosphate + diphosphate | cytosol | - | F_serratus_M_contig224_6998_1 | -

Genes: F_serratus_M_contig84_19774_1, F_serratus_M_contig1837_5165_1, F_serratus_M_contig326_10472_1, F_serratus_M_contig6186_16981_1, F_serratus_M_contig224_6998_1

Subsystem: S-adenosyl-L-methionine salvage I